Coenzyme A biosynthesis in Cystobacter ferrugineus

Class: Cofactor biosynthesis. Proteins placed by automatic annotation (unreviewed entries).

Sub-pathway: CoA from (R)-pantothenate
Step 1 of 5: pantothenate kinase (EC 2.7.1.33). Genes: coaX (BON30_43320, A0A1L9AXB7), coaA (BON30_26570, A0A1L9B673)
  (R)-pantothenate + ATP = (R)-4'-phosphopantothenate + ADP + H(+) [RHEA:16373]
Step 3 of 5: phosphopantothenoylcysteine decarboxylase (EC 4.1.1.36); phosphopantothenate--cysteine ligase (CTP) (EC 6.3.2.5). Genes: coaBC (BON30_31080, A0A1L9B3Y2)
  N-[(R)-4-phosphopantothenoyl]-L-cysteine + H(+) = (R)-4'-phosphopantetheine + CO2 [RHEA:16793]
  (R)-4'-phosphopantothenate + L-cysteine + CTP = N-[(R)-4-phosphopantothenoyl]-L-cysteine + CMP + diphosphate + H(+) [RHEA:19397]
Step 4 of 5: pantetheine-phosphate adenylyltransferase (EC 2.7.7.3). Genes: coaD (BON30_30440, A0A1L9B3M0)
  (R)-4'-phosphopantetheine + ATP + H(+) = 3'-dephospho-CoA + diphosphate [RHEA:19801]
Step 5 of 5: dephospho-CoA kinase (EC 2.7.1.24). Genes: coaE (BON30_23315, A0A1L9B771)
  3'-dephospho-CoA + ATP = ADP + CoA + H(+) [RHEA:18245]
